Glycine, serine, alanine, and threonine metabolism in Pediococcus acidilactici ERR2221316
Subsystem of AGORA2 Pediococcus acidilactici ERR2221316, a genome-scale metabolic model of Pediococcus acidilactici ERR2221316, version 2.01. It holds 4 reactions and 4 genes.
Reactions are grouped by the subsystem they have in other AGORA2 strains.

1. Glycine Hydroxymethyltransferase, Reversible, EC 2.1.2.1
   L-serine + 5,6,7,8-Tetrahydrofolate <=> Glycine + H2O + 5,10-Methylenetetrahydrofolate  (cytoplasm)
   Genes: ERR2221316.contigs.RAST.CDS.900
   Rhea 15484; KEGG R00945; MetaNetX MNXR100142

2. 3-Phospho-D-glycerateNAD+ 2-oxidoreductase, EC 1.1.1.95
   3-Phospho-D-glycerate + NAD+ <=> 3-phosphonatooxypyruvate(3-) + H+ + NADH  (cytoplasm)
   Genes: ERR2221316.contigs.RAST.CDS.1270 or ERR2221316.contigs.RAST.CDS.137
   MetaNetX MNXR4184

3. L-Threonine Deaminase, EC 4.3.1.19
   L-threonine => 2-Oxobutanoate + Ammonium  (cytoplasm)
   Genes: ERR2221316.contigs.RAST.CDS.1482
   KEGG R00996; MetaNetX MNXR104714

4. 2-Oxobutanoate Dehydrogenase, Cytosolic
   2-Oxobutanoate + CoA + NAD+ => CO2 + NADH + Propanoyl-CoA  (cytoplasm)
   MetaNetX MNXR102133

Genes: ERR2221316.contigs.RAST.CDS.900, ERR2221316.contigs.RAST.CDS.1270, ERR2221316.contigs.RAST.CDS.137, ERR2221316.contigs.RAST.CDS.1482